A KEGG organism pathway
Organism: Thermococcus profundus (Prokaryotes > Archaea > Methanobacteriota > Thermococcus)
Projected from a reference pathway through KEGG orthologs, so not all of it need apply to this organism.

## Reactions
- 2-Oxoglutarate <=> Succinyl-CoA. 2 Reduced ferredoxin + Succinyl-CoA + CO2 + 2 H+ <=> 2 Oxidized ferredoxin + 2-Oxoglutarate + CoA (R01197, EC 1.2.7.11, 1.2.7.3). Catalysed by 2-oxoglutarate/2-oxoacid ferredoxin oxidoreductase subunit alpha: A3L09_06550, A3L09_06575; 2-oxoglutarate/2-oxoacid ferredoxin oxidoreductase subunit beta: A3L09_06555, A3L09_06580; 2-oxoglutarate ferredoxin oxidoreductase subunit delta: A3L09_06545; 2-oxoglutarate ferredoxin oxidoreductase subunit gamma: A3L09_06570, A3L09_06585.
- Fumarate <=> (S)-Malate. (S)-Malate <=> Fumarate + H2O (R01082, EC 4.2.1.2). Catalysed by fumarate hydratase subunit alpha: A3L09_10500; fumarate hydratase subunit beta: A3L09_10505.
- Pyruvate <=> Acetyl-CoA. 2 Reduced ferredoxin + Acetyl-CoA + CO2 + 2 H+ <=> 2 Oxidized ferredoxin + Pyruvate + CoA (R01196, EC 1.2.7.1, 1.2.7.11). Catalysed by pyruvate ferredoxin oxidoreductase alpha subunit: porA (A3L09_01330); pyruvate ferredoxin oxidoreductase beta subunit: A3L09_01335; pyruvate ferredoxin oxidoreductase delta subunit: porD (A3L09_01325); 2-oxoglutarate/2-oxoacid ferredoxin oxidoreductase subunit alpha: A3L09_06550, A3L09_06575; 2-oxoglutarate/2-oxoacid ferredoxin oxidoreductase subunit beta: A3L09_06555, A3L09_06580; 2-oxoisovalerate/pyruvate ferredoxin oxidoreductase gamma subunit: A3L09_01305.
- Oxaloacetate => Phosphoenolpyruvate. GTP + Oxaloacetate <=> GDP + Phosphoenolpyruvate + CO2 (R00431, EC 4.1.1.32). Catalysed by phosphoenolpyruvate carboxykinase (GTP): A3L09_03070.
- Oxaloacetate => Phosphoenolpyruvate. ITP + Oxaloacetate <=> IDP + Phosphoenolpyruvate + CO2 (R00726, EC 4.1.1.32). Catalysed by phosphoenolpyruvate carboxykinase (GTP): A3L09_03070.
- Pyruvate => Oxaloacetate. ATP + Pyruvate + HCO3- <=> ADP + Orthophosphate + Oxaloacetate (R00344, EC 6.4.1.1). Catalysed by pyruvate carboxylase subunit B: A3L09_09660.

## Compounds on the reference map, across all species
Pyruvate; Acetyl-CoA; 2-Oxoglutarate; Oxaloacetate; Succinate; Thiamin diphosphate; Phosphoenolpyruvate; Succinyl-CoA; Fumarate; (S)-Malate; Citrate; Isocitrate; cis-Aconitate; 2-(alpha-Hydroxyethyl)thiamine diphosphate; Oxalosuccinate; 3-Carboxy-1-hydroxypropyl-ThPP; Enzyme N6-(lipoyl)lysine; Enzyme N6-(dihydrolipoyl)lysine; [Dihydrolipoyllysine-residue succinyltransferase] S-succinyldihydrolipoyllysine; [Dihydrolipoyllysine-residue acetyltransferase] S-acetyldihydrolipoyllysine

This pathway is Citrate cycle (TCA cycle) - Thermococcus profundus.
KEGG pathway tprf00020
Class: Metabolism > Carbohydrate metabolism

The citrate cycle (TCA cycle, Krebs cycle) is an important aerobic pathway for the final steps of the oxidation of carbohydrates and fatty acids. The cycle starts with acetyl-CoA, the activated form of acetate, derived from glycolysis and pyruvate oxidation for carbohydrates and from beta oxidation of fatty acids. The two-carbon acetyl group in acetyl-CoA is transferred to the four-carbon compound of oxaloacetate to form the six-carbon compound of citrate. In a series of reactions two carbons in citrate are oxidized to CO2 and the reaction pathway supplies NADH for use in the oxidative phosphorylation and other metabolic processes. The pathway also supplies important precursor metabolites including 2-oxoglutarate. At the end of the cycle the remaining four-carbon part is transformed back to oxaloacetate. According to the genome sequence data, many organisms seem to lack genes for the full cycle, but contain genes for specific segments.

## Modules complete in this genome
- Gluconeogenesis, oxaloacetate => fructose-6P (M00003)
- Pyruvate oxidation, pyruvate => acetyl-CoA (M00307)

## Related pathways
- Glycolysis / Gluconeogenesis; Fatty acid biosynthesis; Fatty acid degradation; Oxidative phosphorylation; Arginine biosynthesis; Alanine, aspartate and glutamate metabolism; Valine, leucine and isoleucine degradation; Tyrosine metabolism; D-Amino acid metabolism; Glyoxylate and dicarboxylate metabolism
